Cellular respiration > oxidative phosphorylation > NADH dehydrogenase complex > module Q (electron output) > component NQO5
Miscanthus sinensis, MapMan bin assignment (PLAZA 5.0)

Identifier: 2.4.1.2.2
Parent bin: Cellular respiration > oxidative phosphorylation > NADH dehydrogenase complex > module Q (electron output)

Genes assigned to this bin (2):
- Misin04G326300
- Misin17G228400
